L-phenylalanine degradation III

Organism: Saccharomyces cerevisiae S288C
Source: YeastCyc 27.5
This pathway was predicted computationally in this organism.

Steps:
1. L-phenylalanine + pyruvate <=> keto-phenylpyruvate + L-alanine (EC 2.6.1.58; 2.6.1.58-RXN)
   enzyme: L-phenylalanine:pyruvate aminotransferase, encoded by ARO9 (YHR137W); evidence: experimental, PMID 6763508
2. L-phenylalanine + 2-oxoglutarate <=> keto-phenylpyruvate + L-glutamate (EC 2.6.1.1, 2.6.1.57, 2.6.1.27; RXN-10814)
   enzyme: L-phenylalanine:2-oxoglutarate aminotransferase, encoded by ARO8 (YGL202W); cofactors: pyridoxal 5'-phosphate; evidence: experimental, PMID 9491082
3. H+ + keto-phenylpyruvate => CO2 + phenylacetaldehyde (EC 4.1.1.43; PHENYLPYRUVATE-DECARBOXYLASE-RXN)
   enzyme: phenylpyruvate carboxy-lyase, encoded by PDC6 (YGR087C), PDC5 (YLR134W), PDC1 (YLR044C); evidence: experimental, PMID 12499363
   enzyme: phenylpyruvate carboxy-lyase, encoded by ARO10 (YDR380W); evidence: experimental, PMID 12499363. Note: Dickinson et al have shown that any one of the family of decarboxylase-like enzymes encoded by PDC1, PDC5, PDC6 or ARO10 can catalyze the decarboxylation step in amino acid catabolism (decarboxylation of the deaminated amino acid into an aldehyde) in the yeast Saccharomyces cerevisiae [PMID 12499363]. However, Recent work showd that ARA10 is the primary 2-oxo decarboxylase involved in the decarboxylation of L-phenylalanine, L-leucine and L-methionine [PMID 15933030].
   follows step 1
4. H+ + phenylacetaldehyde + NADH <=> 2-phenylethanol + NAD+ (EC 1.1.1.1; RXN-7700)
   enzyme: 2-phenylethanol dehydrogenase, encoded by ADH5 (YBR145W); evidence: experimental, PMID 12499363. Note: Dickinson et al have shown that any one of the ethanol dehydrogenases (Adh1, Adh2, Adh3, Adh4, Adh5), as well as the formaldehyde dehydrogenase Sfa1, can catalyze the final step of amino acid catabolism (conversion of an aldehyde to a long chain or complex alcohol) in the yeast Saccharomyces cerevisiae [PMID 12499363].
   enzyme: 2-phenylethanol dehydrogenase, encoded by ADH4 (YGL256W), ADH3 (YMR083W), ADH1 (YOL086C); evidence: experimental, PMID 12499363
   enzyme: 2-phenylethanol oxidoreductase, encoded by ADH2 (YMR303C); evidence: experimental, PMID 12499363
   enzyme: 2-phenylethanol:NAD+ oxidoreductase, encoded by SFA1 (YDL168W); evidence: experimental, PMID 12499363. Note: Dickinson et al have shown that any one of the ethanol dehydrogenases (Adh1, Adh2, Adh3, Adh4, Adh5), as well as the formaldehyde dehydrogenase Sfa1, can catalyze the final step of amino acid catabolism (conversion of an aldehyde to a long chain or complex alcohol) in the yeast Saccharomyces cerevisiae [PMID 12499363].

Genes (12): ARO9, ARO8, PDC6, PDC5, PDC1, ARO10, ADH5, ADH4, ADH3, ADH2, ADH1, SFA1

Identifier: PWY-5079
Synonyms: Ehrlich pathway
Pathway class: L-phenylalanine Degradation
Evidence: computational
